Cell cycle organisation > mitosis and meiosis > chromosome segregation > kinetochore proteins > NDC80 outer kinetochore complex > component NDC80
Saccharum spontaneum, MapMan bin assignment (PLAZA 5.0)

Identifier: 13.3.2.3.2.1
Parent bin: Cell cycle organisation > mitosis and meiosis > chromosome segregation > kinetochore proteins > NDC80 outer kinetochore complex

Genes assigned to this bin (8):
- Sspon.06G0003900-2B
- Sspon.06G0003860-4D
- Sspon.06G0028700-1C
- Sspon.06G0003870-1A
- Sspon.06G0003860-1A
- Sspon.06G0003900-1A
- Sspon.06G0003870-2D
- Sspon.06G0003900-3D
